A KEGG organism pathway
Organism: Clostridium pasteurianum DSM 525 = ATCC 6013 (Prokaryotes > Bacteria > Clostridia > Clostridium)
Genes are placed on KEGG's reference pathway by orthology. The organism may not use every step.

Reactions:
* UDP-N-acetyl-alpha-D-glucosamine => UDP-N-acetyl-3-(1-carboxyvinyl)-D-glucosamine. Phosphoenolpyruvate + UDP-N-acetyl-alpha-D-glucosamine <=> UDP-N-acetyl-3-(1-carboxyvinyl)-D-glucosamine + Orthophosphate (R00660, EC 2.5.1.7). Catalysed by UDP-N-acetylglucosamine 1-carboxyvinyltransferase: murA2 (CPAST_c35600), murA1 (CPAST_c39260).
* UDP-N-acetyl-3-(1-carboxyvinyl)-D-glucosamine => UDP-N-acetylmuramate. UDP-N-acetylmuramate + NAD+ <=> UDP-N-acetyl-3-(1-carboxyvinyl)-D-glucosamine + NADH + H+ (R03191, EC 1.3.1.98). Catalysed by UDP-N-acetylmuramate dehydrogenase: murB (CPAST_c27740).
* UDP-N-acetylmuramate => UDP-N-acetylmuramoyl-L-alanine. ATP + UDP-N-acetylmuramate + L-Alanine <=> ADP + Orthophosphate + UDP-N-acetylmuramoyl-L-alanine (R03193, EC 6.3.2.8). Catalysed by UDP-N-acetylmuramate--alanine ligase: murC (CPAST_c37550).
* UDP-N-acetylmuramoyl-L-alanine => UDP-N-acetylmuramoyl-L-alanyl-D-glutamate. ATP + UDP-N-acetylmuramoyl-L-alanine + D-Glutamate <=> ADP + Orthophosphate + UDP-N-acetylmuramoyl-L-alanyl-D-glutamate (R02783, EC 6.3.2.9). Catalysed by UDP-N-acetylmuramoylalanine--D-glutamate ligase: murD (CPAST_c37180).
* UDP-N-acetylmuramoyl-L-alanyl-gamma-D-glutamyl-L-lysine + D-Alanyl-D-alanine => UDPMurNAc(oyl-L-Ala-D-gamma-Glu-L-Lys-D-Ala-D-Ala). ATP + UDP-N-acetylmuramoyl-L-alanyl-gamma-D-glutamyl-L-lysine + D-Alanyl-D-alanine <=> ADP + Orthophosphate + UDPMurNAc(oyl-L-Ala-D-gamma-Glu-L-Lys-D-Ala-D-Ala) (R04573, EC 6.3.2.10). Catalysed by UDP-N-acetylmuramoyl-tripeptide--D-alanyl-D-alanine ligase: murF (CPAST_c18560).
* UDPMurNAc(oyl-L-Ala-D-gamma-Glu-L-Lys-D-Ala-D-Ala) + di-trans,poly-cis-Undecaprenyl phosphate => MurAc(oyl-L-Ala-D-gamma-Glu-L-Lys-D-Ala-D-Ala)-diphospho-undecaprenol. UDPMurNAc(oyl-L-Ala-D-gamma-Glu-L-Lys-D-Ala-D-Ala) + di-trans,poly-cis-Undecaprenyl phosphate <=> UMP + MurAc(oyl-L-Ala-D-gamma-Glu-L-Lys-D-Ala-D-Ala)-diphospho-undecaprenol (R05629, EC 2.7.8.13). Catalysed by phospho-N-acetylmuramoyl-pentapeptide-transferase: mraY (CPAST_c18570).
* MurAc(oyl-L-Ala-D-gamma-Glu-L-Lys-D-Ala-D-Ala)-diphospho-undecaprenol => Undecaprenyl-diphospho-N-acetylmuramoyl-(N-acetylglucosamine)-L-alanyl-gamma-D-glutamyl-L-lysyl-D-alanyl-D-alanine. MurAc(oyl-L-Ala-D-gamma-Glu-L-Lys-D-Ala-D-Ala)-diphospho-undecaprenol + UDP-N-acetyl-alpha-D-glucosamine <=> Undecaprenyl-diphospho-N-acetylmuramoyl-(N-acetylglucosamine)-L-alanyl-gamma-D-glutamyl-L-lysyl-D-alanyl-D-alanine + UDP (R05662, EC 2.4.1.227). Catalysed by UDP-N-acetylglucosamine--N-acetylmuramyl-(pentapeptide) pyrophosphoryl-undecaprenol N-acetylglucosamine transferase: murG (CPAST_c17460).
* Undecaprenyl-diphospho-N-acetylmuramoyl-(N-acetylglucosamine)-L-alanyl-gamma-D-glutamyl-L-lysyl-D-alanyl-D-alanine => Undecaprenyl-diphospho-N-acetylmuramoyl-(N-acetylglucosamine)-L-alanyl-D-isoglutaminyl-L-lysyl-D-alanyl-D-alanine. ATP + Undecaprenyl-diphospho-N-acetylmuramoyl-(N-acetylglucosamine)-L-alanyl-gamma-D-glutamyl-L-lysyl-D-alanyl-D-alanine + Ammonia <=> ADP + Orthophosphate + Undecaprenyl-diphospho-N-acetylmuramoyl-(N-acetylglucosamine)-L-alanyl-D-isoglutaminyl-L-lysyl-D-alanyl-D-alanine (R05030, EC 6.3.5.13). Catalysed by lipid II isoglutaminyl synthase (glutamine-hydrolysing): CPAST_c14530; lipid II isoglutaminyl synthase (glutamine-hydrolysing): CPAST_c14540.
* UDP-N-acetylmuramoyl-L-alanyl-D-glutamate => UDP-N-acetylmuramoyl-L-alanyl-gamma-D-glutamyl-meso-2,6-diaminopimelate. ATP + UDP-N-acetylmuramoyl-L-alanyl-D-glutamate + meso-2,6-Diaminoheptanedioate <=> ADP + Orthophosphate + UDP-N-acetylmuramoyl-L-alanyl-gamma-D-glutamyl-meso-2,6-diaminopimelate (R02788, EC 6.3.2.13). Catalysed by UDP-N-acetylmuramoyl-L-alanyl-D-glutamate--2,6-diaminopimelate ligase: murE (CPAST_c18550).
* UDP-N-acetylmuramoyl-L-alanyl-gamma-D-glutamyl-meso-2,6-diaminopimelate + D-Alanyl-D-alanine => UDP-N-acetylmuramoyl-L-alanyl-D-glutamyl-6-carboxy-L-lysyl-D-alanyl-D-alanine. ATP + UDP-N-acetylmuramoyl-L-alanyl-gamma-D-glutamyl-meso-2,6-diaminopimelate + D-Alanyl-D-alanine <=> ADP + Orthophosphate + UDP-N-acetylmuramoyl-L-alanyl-D-glutamyl-6-carboxy-L-lysyl-D-alanyl-D-alanine (R04617, EC 6.3.2.10). Catalysed by UDP-N-acetylmuramoyl-tripeptide--D-alanyl-D-alanine ligase: murF.
* UDP-N-acetylmuramoyl-L-alanyl-D-glutamyl-6-carboxy-L-lysyl-D-alanyl-D-alanine + di-trans,poly-cis-Undecaprenyl phosphate => Undecaprenyl-diphospho-N-acetylmuramoyl-L-alanyl-D-glutamyl-meso-2,6-diaminopimeloyl-D-alanyl-D-alanine. UDP-N-acetylmuramoyl-L-alanyl-D-glutamyl-6-carboxy-L-lysyl-D-alanyl-D-alanine + di-trans,poly-cis-Undecaprenyl phosphate <=> UMP + Undecaprenyl-diphospho-N-acetylmuramoyl-L-alanyl-D-glutamyl-meso-2,6-diaminopimeloyl-D-alanyl-D-alanine (R05630, EC 2.7.8.13). Catalysed by phospho-N-acetylmuramoyl-pentapeptide-transferase: mraY.
* Undecaprenyl-diphospho-N-acetylmuramoyl-L-alanyl-D-glutamyl-meso-2,6-diaminopimeloyl-D-alanyl-D-alanine => Undecaprenyl-diphospho-N-acetylmuramoyl-(N-acetylglucosamine)-L-alanyl-D-glutamyl-meso-2,6-diaminopimeloyl-D-alanyl-D-alanine. Undecaprenyl-diphospho-N-acetylmuramoyl-L-alanyl-D-glutamyl-meso-2,6-diaminopimeloyl-D-alanyl-D-alanine + UDP-N-acetyl-alpha-D-glucosamine <=> Undecaprenyl-diphospho-N-acetylmuramoyl-(N-acetylglucosamine)-L-alanyl-D-glutamyl-meso-2,6-diaminopimeloyl-D-alanyl-D-alanine + UDP (R05032, EC 2.4.1.227). Catalysed by UDP-N-acetylglucosamine--N-acetylmuramyl-(pentapeptide) pyrophosphoryl-undecaprenol N-acetylglucosamine transferase: murG.
* UDP-N-acetyl-3-(1-carboxyvinyl)-D-glucosamine => UDP-N-acetylmuramate. UDP-N-acetylmuramate + NADP+ <=> UDP-N-acetyl-3-(1-carboxyvinyl)-D-glucosamine + NADPH + H+ (R03192, EC 1.3.1.98). Catalysed by UDP-N-acetylmuramate dehydrogenase: murB.
* D-Alanine <=> D-Alanyl-D-alanine. ATP + 2 D-Alanine <=> ADP + Orthophosphate + D-Alanyl-D-alanine (R01150, EC 6.3.2.4). Catalysed by D-alanine-D-alanine ligase: ddl (CPAST_c02540).
* trans,trans-Farnesyl diphosphate => di-trans,poly-cis-Undecaprenyl diphosphate. trans,trans-Farnesyl diphosphate + 8 Isopentenyl diphosphate <=> di-trans,poly-cis-Undecaprenyl diphosphate + 8 Diphosphate (R06447, EC 2.5.1.31). Catalysed by undecaprenyl diphosphate synthase: uppS1 (CPAST_c16300), uppS2 (CPAST_c20470).
* di-trans,poly-cis-Undecaprenyl diphosphate => di-trans,poly-cis-Undecaprenyl phosphate. di-trans,poly-cis-Undecaprenyl diphosphate + H2O <=> di-trans,poly-cis-Undecaprenyl phosphate + Orthophosphate (R05627, EC 3.6.1.27). Catalysed by undecaprenyl-diphosphatase: uppP2 (CPAST_c09800), uppP (CPAST_c13720).

Other genes on the map:
* pbpA1 (CPAST_c17280): penicillin-binding protein 1A [K05366; EC 2.4.99.28, 3.4.16.4]
* spoVE (CPAST_c18580): stage V sporulation protein E [K03588; EC 2.4.99.28]
* rodA (CPAST_c27780): putative FtsW-like protein [K03588; EC 2.4.99.28]
* mrdB (CPAST_c26600): Rod shape-determining protein RodA [K05837; EC 2.4.99.28]
* ftsW (CPAST_c26610): lipid II flippase FtsW [K05837; EC 2.4.99.28]
* CPAST_c23580: penicillin-binding protein 2 [K05515; EC 3.4.16.4]
* spoVD1 (CPAST_c18540): stage V sporulation protein D [K08384]
* spoVD2 (CPAST_c35810): stage V sporulation protein D [K08384]
* pbpA2 (CPAST_c27770): penicillin-binding protein A [K05364]
* dacB1 (CPAST_c15070): D-alanyl-D-alanine carboxypeptidase DacB [K07258; EC 3.4.16.4]
* dacF (CPAST_c19310): D-alanyl-D-alanine carboxypeptidase DacF [K07258; EC 3.4.16.4]
* dacB2 (CPAST_c19360): D-alanyl-D-alanine carboxypeptidase DacB [K07258; EC 3.4.16.4]
* dacB3 (CPAST_c23280): D-alanyl-D-alanine carboxypeptidase DacB [K07258; EC 3.4.16.4]

Name of this pathway: Peptidoglycan biosynthesis - Clostridium pasteurianum DSM 525 = ATCC 6013
KEGG pathway cpae00550
Class: Metabolism > Glycan biosynthesis and metabolism

Peptidoglycan is a macromolecule made of long aminosugar strands cross-linked by short peptides. It forms the cell wall in bacteria surrounding the cytoplasmic membrane. The glycan strands are typically comprised of repeating N-acetylglucosamine (GlcNAc) and N-acetylmuramic acid (MurNAc) disaccharides. Each MurNAc is linked to a peptide of three to five amino acid residues. Disaccharide subunits are first assembled on the cytoplasmic side of the bacterial membrane on a polyisoprenoid anchor (lipid I and II). Polymerization of disaccharide subunits by transglycosylases and cross-linking of glycan strands by transpeptidases occur on the other side of the membrane. Bacterial cell wall biosynthesis inhibitors form a major class of antibiotics.
